Pathway: Caffeine metabolism - Nestor notabilis (Kea)
KEGG pathway nnt00232
Organism: Nestor notabilis (Kea) (Eukaryotes > Animals > Birds > Psittaciformes)
Genes are placed on KEGG's reference pathway by orthology. The organism may not use every step.
Class: Metabolism > Biosynthesis of other secondary metabolites

Reactions:
- 1-Methylxanthine => 1-Methyluric acid. 1-Methylxanthine + H2O + Oxygen <=> 1-Methyluric acid + Hydrogen peroxide (R07942, EC 1.17.3.2). Catalysed by xanthine dehydrogenase/oxidase: XDH (104412088).
- 1,3,7-Trimethyluric acid => 3,6,8-Trimethylallantoin. 1,3,7-Trimethyluric acid + Oxygen + 2 H2O <=> 3,6,8-Trimethylallantoin + CO2 + Hydrogen peroxide (R07981, EC 1.7.3.3). Catalysed by urate oxidase: 104408380.
- 1,7-Dimethylxanthine <=> 5-Acetylamino-6-formylamino-3-methyluracil (R07940, EC 2.3.1.5). Catalysed by arylamine N-acetyltransferase: 104403771, 104403772, 104403773.
- 1,7-Dimethylxanthine => 1,7-Dimethyluric acid. 1,7-Dimethylxanthine + Oxygen + H2O <=> 1,7-Dimethyluric acid + Hydrogen peroxide (R07977, EC 1.17.3.2). Catalysed by xanthine dehydrogenase/oxidase: XDH.
- Theobromine => 3,7-Dimethyluric acid. Theobromine + H2O + Oxygen <=> 3,7-Dimethyluric acid + Hydrogen peroxide (R07978, EC 1.17.3.2). Catalysed by xanthine dehydrogenase/oxidase: XDH.
- 7-Methylxanthine => 7-Methyluric acid. 7-Methylxanthine + Oxygen + H2O <=> 7-Methyluric acid + Hydrogen peroxide (R07979, EC 1.17.3.2). Catalysed by xanthine dehydrogenase/oxidase: XDH.
